Nicotinate and nicotinamide metabolism - Martelella endophytica
KEGG pathway mey00760
Organism: Martelella endophytica (Prokaryotes > Bacteria > Alphaproteobacteria > Martelella)
Projected from a reference pathway through KEGG orthologs, so not all of it need apply to this organism.
Class: Metabolism > Metabolism of cofactors and vitamins

NAD biosynthesis, aspartate => quinolinate => NAD (module M00115, complete in this genome):
Step 1: L-Aspartate => Iminoaspartate. L-Aspartate + Oxygen <=> Iminoaspartate + Hydrogen peroxide (R00481, EC 1.4.3.16). Catalysed by L-aspartate oxidase: TM49_05790. Alternatively: L-Aspartate + NAD+ <=> Iminoaspartate + NADH + H+ (R07410, EC 1.4.1.21). Catalysed by aspartate dehydrogenase: TM49_04070. Alternatively: L-Aspartate + NADP+ <=> Iminoaspartate + NADPH + H+ (R07407, EC 1.4.1.21). Catalysed by aspartate dehydrogenase: TM49_04070.
Step 2: Iminoaspartate => Quinolinate. Quinolinate + 2 H2O + Orthophosphate <=> Iminoaspartate + Glycerone phosphate (R04292, EC 2.5.1.72). Catalysed by quinolinate synthase: TM49_05785.
Step 3: Quinolinate => Nicotinate D-ribonucleotide. Nicotinate D-ribonucleotide + Diphosphate + CO2 <=> Quinolinate + 5-Phospho-alpha-D-ribose 1-diphosphate (R03348, EC 2.4.2.19). Catalysed by nicotinate-nucleotide pyrophosphorylase (carboxylating): TM49_05795.
Step 4: Nicotinate D-ribonucleotide <=> Deamino-NAD+. ATP + Nicotinate D-ribonucleotide <=> Diphosphate + Deamino-NAD+ (R03005, EC 2.7.7.18). Catalysed by nicotinate-nucleotide adenylyltransferase: TM49_00390.
Step 5: Deamino-NAD+ => NAD+. ATP + Deamino-NAD+ + Ammonia <=> AMP + Diphosphate + NAD+ (R00189, EC 6.3.1.5). Catalysed by NAD+ synthase: TM49_17730.

Further reactions:
- Maleic acid <=> Fumarate (R01087, EC 5.2.1.1). Catalysed by maleate isomerase: TM49_06800.
- Succinate semialdehyde => Succinate. Succinate semialdehyde + NAD+ + H2O <=> Succinate + NADH + H+ (R00713, EC 1.2.1.16). Catalysed by succinate-semialdehyde dehydrogenase / glutarate-semialdehyde dehydrogenase: gabD (TM49_02810), gabD (TM49_11715).
- Succinate semialdehyde => Succinate. Succinate semialdehyde + NADP+ + H2O <=> Succinate + NADPH + H+ (R00714, EC 1.2.1.16, 1.2.1.79). Catalysed by succinate-semialdehyde dehydrogenase / glutarate-semialdehyde dehydrogenase: gabD.
- Nicotinate D-ribonucleotide <=> Nicotinate. Nicotinate D-ribonucleotide + Diphosphate + ADP + Orthophosphate <=> Nicotinate + 5-Phospho-alpha-D-ribose 1-diphosphate + ATP + H2O + H+ (R01724, EC 6.3.4.21). Catalysed by nicotinate phosphoribosyltransferase: TM49_02410.
- Nicotinate D-ribonucleotide => Nicotinate D-ribonucleoside. Nicotinate D-ribonucleotide + H2O <=> Nicotinate D-ribonucleoside + Orthophosphate (R03346, EC 3.1.3.5). Catalysed by 5'/3'-nucleotidase: TM49_18060.
- Nicotinate D-ribonucleoside <=> Nicotinate. Nicotinate D-ribonucleoside + Orthophosphate <=> Nicotinate + alpha-D-Ribose 1-phosphate + H+ (R02295, EC 2.4.2.1). Catalysed by purine-nucleoside phosphorylase: TM49_09225.
- Deamino-NAD+ => Nicotinate D-ribonucleotide. Deamino-NAD+ + H2O <=> AMP + Nicotinate D-ribonucleotide (R03004, EC 3.6.1.22, 3.6.1.9). Catalysed by NAD+ diphosphatase: TM49_00085; nucleoside triphosphate diphosphatase: TM49_16500.
- Nicotinamide => Nicotinate. Nicotinamide + H2O <=> Nicotinate + Ammonia (R01268, EC 3.5.1.19). Catalysed by nicotinamidase/pyrazinamidase: TM49_20185.
- NAD+ => Nicotinamide D-ribonucleotide. NAD+ + H2O <=> AMP + Nicotinamide D-ribonucleotide (R00103, EC 3.6.1.22, 3.6.1.9). Catalysed by NAD+ diphosphatase: TM49_00085; nucleoside triphosphate diphosphatase: TM49_16500.
- Nicotinamide D-ribonucleotide <=> NAD+. ATP + Nicotinamide D-ribonucleotide <=> Diphosphate + NAD+ (R00137, EC 2.7.7.18). Catalysed by nicotinate-nucleotide adenylyltransferase: TM49_00390.
- NAD+ => NADP+. ATP + NAD+ <=> ADP + NADP+ (R00104, EC 2.7.1.23). Catalysed by NAD+ kinase: TM49_17705.
- NAD+ <=> NADP+. NADPH + NAD+ <=> NADP+ + NADH (R00112, EC 1.6.1.1). Catalysed by NAD(P) transhydrogenase: TM49_17685.
- NAD+ => Nicotinamide. NAD+ + Histone N6-acetyl-L-lysine + H2O <=> Nicotinamide + Histone-L-lysine + O-Acetyl-ADP-ribose + H+ (R10633, EC 2.3.1.286). Catalysed by NAD-dependent protein deacetylase/lipoamidase: TM49_02050.
- NAD+ => Nicotinamide. NAD+ + Protein N6-acetyl-L-lysine + H2O <=> Nicotinamide + Protein lysine + O-Acetyl-ADP-ribose + H+ (R10634, EC 2.3.1.286). Catalysed by NAD-dependent protein deacetylase/lipoamidase: TM49_02050.
- NAD+ <=> NADP+. NADPH + NAD+ + H+ <=> NADP+ + NADH + H+ (R13176, EC 7.1.1.1). Catalysed by proton-translocating NAD(P)+ transhydrogenase subunit alpha: TM49_11195, TM49_11200; proton-translocating NAD(P)+ transhydrogenase subunit beta: TM49_11205.
- Nicotinamide D-ribonucleotide => Nicotinate D-ribonucleotide. Nicotinamide D-ribonucleotide + H2O <=> Nicotinate D-ribonucleotide + Ammonia (R02322, EC 3.5.1.42). Catalysed by nicotinamide-nucleotide amidase: TM49_16560.
- Nicotinamide D-ribonucleotide => Nicotinamide-beta-riboside. Nicotinamide D-ribonucleotide + H2O <=> Nicotinamide-beta-riboside + Orthophosphate (R02323, EC 3.1.3.5). Catalysed by 5'/3'-nucleotidase: TM49_18060.
- Nicotinamide-beta-riboside <=> Nicotinamide. Nicotinamide-beta-riboside + Orthophosphate <=> Nicotinamide + alpha-D-Ribose 1-phosphate (R02294, EC 2.4.2.1). Catalysed by purine-nucleoside phosphorylase: TM49_09225.

Modules complete in this genome:
- NAD biosynthesis, aspartate => quinolinate => NAD (M00115)
